EMBL GEMs Desulfuromonas acetoxidans DSM 684: Threonine and Lysine Metabolism
Organism: Desulfuromonas acetoxidans DSM 684
11 reactions and 10 genes.
The model file names no subsystems; reactions are grouped by the subsystem or pathway that their identifiers have in BiGG, VMH, KEGG or MetaCyc, so a group may be only a fragment of its pathway.

- L-Aspartate + ATP <=> 4-Phospho-L-aspartate + ADP in the cytosol. Aspartate kinase (EC 2.7.2.4), encoded by WP_006001426.1.
- L-Aspartate 4-semialdehyde + NADP+ + Phosphate <=> 4-Phospho-L-aspartate + H+ + NADPH in the cytosol. Aspartate-semialdehyde dehydrogenase (EC 1.2.1.11), encoded by WP_005998081.1 or WP_081449915.1.
- L-Homoserine + NADP+ <=> L-Aspartate 4-semialdehyde + H+ + NADPH in the cytosol. Homoserine dehydrogenase (NADPH) (EC 1.1.1.3), encoded by WP_005999690.1.
- L-Aspartate 4-semialdehyde + Pyruvate => 2,3-Dihydrodipicolinate + H+ + 2 H2O in the cytosol. Dihydrodipicolinate synthase, encoded by WP_005997974.1.
- 2,3-Dihydrodipicolinate + H+ + NADPH => NADP+ + 2,3,4,5-Tetrahydrodipicolinate in the cytosol. Dihydrodipicolinate reductase (NADPH) (EC 1.3.1.26), encoded by WP_040365909.1.
- H2O + Succinyl-CoA + 2,3,4,5-Tetrahydrodipicolinate => CoA + N-Succinyl-2-L-amino-6-oxoheptanedioate in the cytosol. Tetrahydrodipicolinate succinylase (EC 2.3.1.117), encoded by WP_005997555.1.
- 2-Oxoglutarate + N-Succinyl-LL-2,6-diaminoheptanedioate <=> L-Glutamate + N-Succinyl-2-L-amino-6-oxoheptanedioate in the cytosol. Succinyldiaminopimelate transaminase (EC 2.6.1.17), no gene assigned.
- H2O + N-Succinyl-LL-2,6-diaminoheptanedioate => LL-2,6-Diaminoheptanedioate + Succinate in the cytosol. Succinyl-diaminopimelate desuccinylase (EC 3.5.1.18), no gene assigned.
- LL-2,6-Diaminoheptanedioate <=> Meso-2,6-Diaminoheptanedioate in the cytosol. Diaminopimelate epimerase (EC 5.1.1.7), encoded by WP_005997740.1.
- Meso-2,6-Diaminoheptanedioate + H+ => CO2 + L-Lysine in the cytosol. Diaminopimelate decarboxylase (EC 4.1.1.20), encoded by WP_005998640.1.
- H2O + O-Phospho-L-homoserine => Phosphate + L-Threonine in the cytosol. Threonine synthase (EC 4.2.3.1), encoded by WP_005999848.1.

Genes: WP_005998081.1, WP_081449915.1, WP_006001426.1, WP_005998640.1, WP_005997740.1, WP_040365909.1, WP_005997974.1, WP_005999690.1, WP_005997555.1, WP_005999848.1